Organism: Rodentibacter trehalosifermentans. Proteins placed by automatic annotation (unreviewed entries).

Sub-pathway: 4-methyl-5-(2-phosphoethyl)-thiazole from 5-(2-hydroxyethyl)-4-methylthiazole
Step 1 of 1: hydroxyethylthiazole kinase (EC 2.7.1.50). Genes: thiM (BKK52_09885, A0A1V3IXU3)
  5-(2-hydroxyethyl)-4-methylthiazole + ATP = 4-methyl-5-(2-phosphooxyethyl)-thiazole + ADP + H(+) [RHEA:24212]

Sub-pathway: thiamine phosphate from 4-amino-2-methyl-5-diphosphomethylpyrimidine and 4-methyl-5-(2-phosphoethyl)-thiazole
Step 1 of 1: thiamine phosphate synthase (EC 2.5.1.3). Genes: thiE (BKK52_09895, A0A1V3IYP1)
  2-(2-carboxy-4-methylthiazol-5-yl)ethyl phosphate + 4-amino-2-methyl-5-(diphosphooxymethyl)pyrimidine + 2 H(+) = thiamine phosphate + CO2 + diphosphate [RHEA:47848]
  4-methyl-5-(2-phosphooxyethyl)-thiazole + 4-amino-2-methyl-5-(diphosphooxymethyl)pyrimidine + H(+) = thiamine phosphate + diphosphate [RHEA:22328]
  2-[(2R,5Z)-2-carboxy-4-methylthiazol-5(2H)-ylidene]ethyl phosphate + 4-amino-2-methyl-5-(diphosphooxymethyl)pyrimidine + 2 H(+) = thiamine phosphate + CO2 + diphosphate [RHEA:47844]

Sub-pathway: thiamine diphosphate from thiamine phosphate
Step 1 of 1: thiamine-phosphate kinase (EC 2.7.4.16). Genes: thiL (BKK52_10025, A0A1V3IXP2)
  thiamine phosphate + ATP = thiamine diphosphate + ADP [RHEA:15913]

Not placed at a step:
Member: tRNA uracil 4-sulfurtransferase (EC 2.8.1.4). Genes: thiI (BKK52_11015, A0A1V3IND1)
  [ThiI sulfur-carrier protein]-S-sulfanyl-L-cysteine + a uridine in tRNA + 2 reduced [2Fe-2S]-[ferredoxin] + ATP + H(+) = [ThiI sulfur-carrier protein]-L-cysteine + a 4-thiouridine in tRNA + 2 oxidized [2Fe-2S]-[ferredoxin] + AMP + diphosphate [RHEA:24176]
  [ThiS sulfur-carrier protein]-C-terminal Gly-Gly-AMP + S-sulfanyl-L-cysteinyl-[cysteine desulfurase] + AH2 = [ThiS sulfur-carrier protein]-C-terminal-Gly-aminoethanethioate + L-cysteinyl-[cysteine desulfurase] + A + AMP + 2 H(+) [RHEA:43340]
Member: aminopyrimidine aminohydrolase (EC 3.5.99.2). Genes: BKK52_09880 (A0A1V3IY80)
  4-amino-5-aminomethyl-2-methylpyrimidine + H2O = 4-amino-5-hydroxymethyl-2-methylpyrimidine + NH4(+) [RHEA:31799]
  thiamine + H2O = 5-(2-hydroxyethyl)-4-methylthiazole + 4-amino-5-hydroxymethyl-2-methylpyrimidine + H(+) [RHEA:17509]
Other members. Genes: BKK52_09890 (A0A1V3IXS0)

Pathway: thiamine diphosphate biosynthesis (cofactor biosynthesis) in Rodentibacter trehalosifermentans.
